Pathway: Propanoate metabolism - Microbulbifer harenosus CGMCC 1.13584
KEGG pathway mhau00640
Organism: Microbulbifer harenosus CGMCC 1.13584
Derived from the reference map by orthology, which does not show that the pathway is active here.
Only part of this genome's gene assignments is listed here.
Class: Metabolism > Carbohydrate metabolism

Reactions
(Z)-But-2-ene-1,2,3-tricarboxylate <=> (2S,3R)-3-Hydroxybutane-1,2,3-tricarboxylate. (2S,3R)-3-Hydroxybutane-1,2,3-tricarboxylate <=> (Z)-But-2-ene-1,2,3-tricarboxylate + H2O (R04425, EC 4.2.1.99). Catalysed by aconitate hydratase 2 / 2-methylisocitrate dehydratase: acnB (ACONUD_04010).
(2S,3R)-3-Hydroxybutane-1,2,3-tricarboxylate <=> Succinate. (2S,3R)-3-Hydroxybutane-1,2,3-tricarboxylate <=> Pyruvate + Succinate (R00409, EC 4.1.3.30). Catalysed by methylisocitrate lyase: prpB (ACONUD_04485).
Propanoyl-CoA <=> Propionyladenylate. Propionyladenylate + CoA <=> AMP + Propanoyl-CoA (R00926, EC 6.2.1.1). Catalysed by acetyl-CoA synthetase: acs (ACONUD_01810), acs (ACONUD_14045).
Propionyladenylate <=> Propanoate. ATP + Propanoate <=> Diphosphate + Propionyladenylate (R01354, EC 6.2.1.1). Catalysed by acetyl-CoA synthetase: acs.
Thiamin diphosphate + 2-Oxobutanoate => 2-(alpha-Hydroxypropyl)thiamine diphosphate. 2-Oxobutanoate + Thiamin diphosphate <=> 2-(alpha-Hydroxypropyl)thiamine diphosphate + CO2 (R10996, EC 1.2.4.4). Catalysed by 2-oxoisovalerate dehydrogenase E1 component subunit alpha: pdhA (ACONUD_15590).
2-(alpha-Hydroxypropyl)thiamine diphosphate + Enzyme N6-(lipoyl)lysine <=> Enzyme N6-(S-propyldihydrolipoyl)lysine + Thiamin diphosphate (R10997, EC 1.2.4.4). Catalysed by 2-oxoisovalerate dehydrogenase E1 component subunit alpha: pdhA.
Enzyme N6-(dihydrolipoyl)lysine => Enzyme N6-(lipoyl)lysine. Enzyme N6-(dihydrolipoyl)lysine + NAD+ <=> Enzyme N6-(lipoyl)lysine + NADH + H+ (R07618, EC 1.8.1.4). Catalysed by dihydrolipoyl dehydrogenase: lpdA (ACONUD_09065).
Acetyl-CoA => Malonyl-CoA. ATP + Acetyl-CoA + HCO3- <=> ADP + Orthophosphate + Malonyl-CoA (R00742, EC 6.4.1.2). Catalysed by acetyl-CoA carboxylase, biotin carboxylase subunit: accC (ACONUD_18260).
Succinate <=> Succinyl-CoA. ATP + Succinate + CoA <=> ADP + Orthophosphate + Succinyl-CoA (R00405, EC 6.2.1.5). Catalysed by succinyl-CoA synthetase alpha subunit: sucD (ACONUD_09055); succinyl-CoA synthetase beta subunit: sucC (ACONUD_09060).
